Pathway: Base excision repair - Rhizobium sp. Kim5
KEGG pathway rhk03410
Organism: Rhizobium sp. Kim5 (Prokaryotes > Bacteria > Alphaproteobacteria > Rhizobium)
The steps and any description are KEGG's general ones. This genome's genes are matched to them by orthology.
Class: Genetic Information Processing > Replication and repair

Base excision repair (BER) is the predominant DNA damage repair pathway for the processing of small base lesions, derived from oxidation and alkylation damages. BER is normally defined as DNA repair initiated by lesion-specific DNA glycosylases and completed by either of the two sub-pathways: short-patch BER where only one nucleotide is replaced and long-patch BER where 2-13 nucleotides are replaced. Each sub-pathway of BER relies on the formation of protein complexes that assemble at the site of the DNA lesion and facilitate repair in a coordinated fashion. This process of complex formation appears to provide an increase in specificity and efficiency to the BER pathway, thereby facilitating the maintenance of genome integrity by preventing the accumulation of highly toxic repair intermediates.

Genes:
Kim5_CH04035: endonuclease III protein [K10773; EC 3.2.2.-, 4.2.99.18]
ung (Kim5_CH03515): uracil-DNA glycosylase [K03648; EC 3.2.2.27]
mutY (Kim5_CH01117): A/G-specific adenine glycosylase [K03575; EC 3.2.2.31]
Kim5_CH03630: 3-methyladenine DNA glycosylase protein [K03652; EC 3.2.2.21]
mutM (Kim5_CH00374): bifunctional DNA-formamidopyrimidine glycosylase/DNA-(apurinic or apyrimidinic site) lyase [K10563; EC 3.2.2.23, 4.2.99.18]
Kim5_CH04133: HhH-GPD domain-containing protein [K01247; EC 3.2.2.21]
tag (Kim5_CH00932): DNA-3-methyladenine glycosylase [K01246; EC 3.2.2.20]
Kim5_CH01469: uracil-DNA glycosylase-like protein [K21929; EC 3.2.2.27]
Kim5_CH03234: uracil-DNA glycosylase-like protein [K21929; EC 3.2.2.27]
Kim5_PB00211: uracil-DNA glycosylase-like protein [K21929; EC 3.2.2.27]
Kim5_CH04334: exodeoxyribonuclease III xth protein [K01142; EC 3.1.11.2]
xthA (Kim5_CH01951): exodeoxyribonuclease III [K01142; EC 3.1.11.2]
Kim5_CH01867: exodeoxyribonuclease III protein [K01142; EC 3.1.11.2]
polA (Kim5_CH00170): DNA polymerase I [K02335; EC 2.7.7.7]
recJ (Kim5_CH02017): single-stranded-DNA-specific exonuclease [K07462; EC 3.1.-.-]
ligA (Kim5_CH03046): DNA ligase (NAD(+)) [K01972; EC 6.5.1.2]
